MapMan bin: Multi-process regulation > phosphatidylinositol and inositol phosphate system > biosynthesis > inositol phosphate kinase activities > bifunctional inositol pyrophosphate kinase and phosphatase (VIP)
Species: Citrus clementina
Database: MapMan bin assignment (PLAZA 5.0)
Identifier: 27.5.1.5.5
Parent bin: Multi-process regulation > phosphatidylinositol and inositol phosphate system > biosynthesis > inositol phosphate kinase activities

Genes assigned to this bin (1):
- LOC18039765 (inositol hexakisphosphate and diphosphoinositol-pentakisphosphate kinase VIP2)
